One subsystem of Gut microbiome atlas model msp_0756, a genome-scale metabolic model of unclassified Blautia (metagenomic species pangenome msp_0756): 7 reactions.
The model file names no subsystems; reactions are grouped by the subsystem or pathway that their identifiers have in BiGG, VMH, KEGG or MetaCyc, so a group may be only a fragment of its pathway.

1. Oxalosuccinate:NADP+ oxidoreductase (decarboxylating), EC 1.1.1.42
   H+ + Oxalosuccinate -> CO2 + 2-Oxoglutarate  (cytosol)

2. Citrate oxaloacetate-lyase ((pro-3S)-CH2COO- -> acetyl-CoA), EC 2.3.3.1, 2.3.3.3, 4.1.3.7
   H2O + Acetyl-CoA + Oxaloacetate -> CoA + H+ + Citrate  (cytosol)

3. citrate hydro-lyase, EC 4.2.1.3, 4.2.1.4
   Citrate <-> H2O + cis-Aconitate  (cytosol)

4. isocitrate hydro-lyase, EC 4.2.1.3
   Isocitrate <-> H2O + cis-Aconitate  (cytosol)

5. (S)-Malate hydro-lyase, EC 4.2.1.2
   L-Malate <-> H2O + Fumarate  (cytosol)

6. Succinate:ubiquinone oxidoreductase, EC 1.3.5.1
   Succinate + Q <-> Fumarate + QH2  (cytosol)

7. Isocitrate:NADP+ oxidoreductase (decarboxylating), EC 1.1.1.42
   NADPH + H+ + Oxalosuccinate -> NADP + Isocitrate  (cytosol)

Subsystem: Citrate cycle (TCA cycle)